Glycine and Serine Metabolism in Sphingomonas mali NBRC 15500
Subsystem of EMBL GEMs Sphingomonas mali NBRC 15500, a genome-scale metabolic model of Sphingomonas mali NBRC 15500. It holds 8 reactions and 9 genes.
The model file names no subsystems; reactions are grouped by the subsystem or pathway that their identifiers have in BiGG, VMH, KEGG or MetaCyc, so a group may be only a fragment of its pathway.

1. D-serine dehydrogenase
   NADP+ + D-Serine <-> 2-Aminomalonate semialdehyde + H+ + NADPH  (cytosol)
   Genes: WP_066821388.1

2. L-serine dehydrogenase, EC 1.1.1.276
   NADP+ + L-Serine <-> 2-Aminomalonate semialdehyde + H+ + NADPH  (cytosol)
   Genes: WP_066821388.1 or WP_066823224.1

3. Phosphoglycerate dehydrogenase, EC 1.1.1.95
   3-Phospho-D-glycerate + NAD+ -> 3-Phosphohydroxypyruvate + H+ + NADH  (cytosol)
   Genes: WP_066825006.1

4. Phosphoserine transaminase, EC 2.6.1.52
   3-Phosphohydroxypyruvate + L-Glutamate -> 2-Oxoglutarate + O-Phospho-L-serine  (cytosol)
   Genes: WP_066825007.1

5. Phosphoserine phosphatase (L-serine), EC 3.1.3.3
   H2O + O-Phospho-L-serine -> Phosphate + L-Serine  (cytosol)
   Genes: WP_066821769.1 or WP_066826745.1

6. Glycine hydroxymethyltransferase, reversible, EC 2.1.2.1
   L-Serine + 5,6,7,8-Tetrahydrofolate <-> Glycine + H2O + 5,10-Methylenetetrahydrofolate  (cytosol)
   Genes: WP_066821225.1

7. Glycine C-acetyltransferase, EC 2.3.1.37
   Acetyl-CoA + Glycine <-> L-2-Amino-3-oxobutanoate + CoA  (cytosol)
   Genes: WP_066816496.1

8. L-serine deaminase, EC 4.3.1.19
   L-Serine -> Ammonium + Pyruvate  (cytosol)
   Genes: WP_066827258.1